Glycerophospholipid metabolism in Pseudonocardia thermophila

Class: Membrane lipid metabolism. Proteins placed by automatic annotation (unreviewed entries).

Member: glycerol-3-phosphate dehydrogenase [NAD(P)(+)] (EC 1.1.1.94); glycerol-3-phosphate dehydrogenase (NAD(+)) (EC 1.1.1.8). Genes: gpsA (SAMN05443637_10819, A0A1M6TFX0)
  sn-glycerol 3-phosphate + NAD(+) = dihydroxyacetone phosphate + NADH + H(+) [RHEA:11092]
  sn-glycerol 3-phosphate + NADP(+) = dihydroxyacetone phosphate + NADPH + H(+) [RHEA:11096]
